Pentose and glucuronate interconversions - Gloeocapsopsis dulcis
KEGG pathway gdu00040
Organism: Gloeocapsopsis dulcis (Prokaryotes > Bacteria > Cyanobacteriota > Gloeocapsopsis)
Projected from a reference pathway through KEGG orthologs, so not all of it need apply to this organism.
Class: Metabolism > Carbohydrate metabolism

Reactions
* UDP-glucose <=> UDP-glucuronate. UDP-glucose + H2O + 2 NAD+ <=> UDP-glucuronate + 2 NADH + 2 H+ (R00286, EC 1.1.1.22). Catalysed by UDPglucose 6-dehydrogenase: P0S91_06150.
* Xylitol <=> D-Xylulose. Xylitol + NAD+ <=> D-Xylulose + NADH + H+ (R01896, EC 1.1.1.14). Catalysed by L-iditol 2-dehydrogenase: P0S91_17470, P0S91_02885.
* D-Xylulose <=> D-Xylulose 5-phosphate. ATP + D-Xylulose <=> ADP + D-Xylulose 5-phosphate (R01639, EC 2.7.1.17). Catalysed by xylulokinase: xylB (P0S91_22040).
* D-Glucose 1-phosphate => UDP-glucose. UTP + D-Glucose 1-phosphate <=> Diphosphate + UDP-glucose (R00289, EC 2.7.7.9). Catalysed by UTP--glucose-1-phosphate uridylyltransferase: P0S91_05280.
* D-Ribulose 5-phosphate <=> D-Xylulose 5-phosphate (R01529, EC 5.1.3.1). Catalysed by ribulose-phosphate 3-epimerase: rpe (P0S91_22790).
* D-Ribulose <=> D-Ribulose 5-phosphate. ATP + D-Ribulose <=> ADP + D-Ribulose 5-phosphate (R01526, EC 2.7.1.47). Catalysed by D-ribulokinase: P0S91_21610.

Compounds on the reference map, across all species
Pyruvate; 2-Oxoglutarate; UDP-glucose; D-Glucose 1-phosphate; Glycerone phosphate; Glycerol; UDP-glucuronate; D-Xylose; D-Glucuronate; D-Ribulose 5-phosphate; 2-Dehydro-3-deoxy-D-gluconate; D-Arabinose; D-Xylulose 5-phosphate; L-Arabinose; Glycolaldehyde; D-Ribulose; D-Xylulose; L-Xylulose; D-Galacturonate; Xylitol; 2,5-Dioxopentanoate; Pectate; Ribitol; D-Lyxose; D-Xylonate; L-Ribulose; D-Mannonate; L-Arabitol; D-Tagaturonate; 3-Dehydro-L-gulonate; Pectin; CDP-ribitol; L-Gulonate; D-Altronate; D-Fructuronate; D-Ribitol 5-phosphate; L-Ribulose 5-phosphate; L-Lyxose; D-Arabitol; D-Xylonolactone; Digalacturonate; L-Glyceraldehyde; D-Xylono-1,4-lactone; beta-D-Glucuronoside; L-Xylulose 5-phosphate; 2-Dehydro-3-deoxy-D-xylonate; 5-Dehydro-4-deoxy-D-glucuronate; (4S)-4,6-Dihydroxy-2,5-dioxohexanoate; (4R,5S)-4,5,6-Trihydroxy-2,3-dioxohexanoate; D-Glucuronate 1-phosphate; L-Xylonate; L-Lyxonate; 4-(4-Deoxy-alpha-D-gluc-4-enuronosyl)-D-galacturonate; L-Xylulose 1-phosphate; 3-Dehydro-L-gulonate 6-phosphate; L-Galactonate; 2-Dehydro-3-deoxy-L-galactonate; D-Ribulose 1-phosphate; 4-Deoxy-L-threo-hex-4-enopyranuronate

Related pathways
* Glycolysis / Gluconeogenesis; Citrate cycle (TCA cycle); Pentose phosphate pathway; Galactose metabolism; Ascorbate and aldarate metabolism; Starch and sucrose metabolism; Amino sugar and nucleotide sugar metabolism; Glycerolipid metabolism; Inositol phosphate metabolism; Riboflavin metabolism
